Toluene degradation - Brevibacterium koreense
KEGG pathway bkr00623
Organism: Brevibacterium koreense (Prokaryotes > Bacteria > Actinomycetota > Brevibacterium)
The steps and any description are KEGG's general ones. This genome's genes are matched to them by orthology.
Class: Metabolism > Xenobiotics biodegradation and metabolism

[Reactions]
- Benzaldehyde => Benzoate. Benzaldehyde + NAD+ + H2O <=> Benzoate + NADH + H+ (R01419, EC 1.2.1.28). Catalysed by benzaldehyde dehydrogenase (NAD): AAFP32_03040.
- 3-Cresol => 2,3-Dihydroxytoluene. 3-Cresol + Oxygen + NADPH + H+ <=> 2,3-Dihydroxytoluene + NADP+ + H2O (R03566, EC 1.14.13.7). Catalysed by phenol 2-monooxygenase (NADPH): AAFP32_03120.
- 3-Hydroxybenzaldehyde => 3-Hydroxybenzoate. 3-Hydroxybenzaldehyde + NAD+ + H2O <=> 3-Hydroxybenzoate + NADH + H+ (R07667, EC 1.2.1.28). Catalysed by benzaldehyde dehydrogenase (NAD): AAFP32_03040.
- 4-Hydroxybenzaldehyde => 4-Hydroxybenzoate. 4-Hydroxybenzaldehyde + NAD+ + H2O <=> 4-Hydroxybenzoate + NADH + H+ (R01293, EC 1.2.1.28). Catalysed by benzaldehyde dehydrogenase (NAD): AAFP32_03040.
